Organism: Paenibacillus amylolyticus. Proteins placed by automatic annotation (unreviewed entries).

Sub-pathway: phenylpyruvate from prephenate
Step 1 of 1: prephenate dehydratase (EC 4.2.1.51). Genes: pheA (EC604_12670, A0A5M9WT10)
  prephenate + H(+) = 3-phenylpyruvate + CO2 + H2O [RHEA:21648]

Pathway: L-phenylalanine biosynthesis (amino-acid biosynthesis) in Paenibacillus amylolyticus.
